MapMan bin: Cell cycle organisation > mitosis and meiosis > meiotic recombination > DNA strand exchange > recombinase (DMC1)
Species: Magnolia biondii
Database: MapMan bin assignment (PLAZA 5.0)
Identifier: 13.3.5.4.1
Parent bin: Cell cycle organisation > mitosis and meiosis > meiotic recombination > DNA strand exchange

Genes assigned to this bin (1):
- MBI11_g21320_MAGBIO
